UDP-N-acetyl-alpha-D-glucosamine biosynthesis in Kushneria marisflavi

Class: Nucleotide-sugar biosynthesis. Proteins placed by automatic annotation (unreviewed entries).

Sub-pathway: UDP-N-acetyl-alpha-D-glucosamine from N-acetyl-alpha-D-glucosamine 1-phosphate
Step 1 of 1: UDP-N-acetylglucosamine diphosphorylase (EC 2.7.7.23); glucosamine-1-phosphate N-acetyltransferase (EC 2.3.1.157). Genes: glmU (B9H00_09475, A0A240UP51)
  N-acetyl-alpha-D-glucosamine 1-phosphate + UTP + H(+) = UDP-N-acetyl-alpha-D-glucosamine + diphosphate [RHEA:13509]
  alpha-D-glucosamine 1-phosphate + acetyl-CoA = N-acetyl-alpha-D-glucosamine 1-phosphate + CoA + H(+) [RHEA:13725]
